Pathway: Tyrosine metabolism - Anaerobutyricum hallii
KEGG pathway ehl00350
Organism: Anaerobutyricum hallii (Prokaryotes > Bacteria > Clostridia > Anaerobutyricum)
Derived from the reference map by orthology, which does not show that the pathway is active here.
Class: Metabolism > Amino acid metabolism

## Reactions
L-Tyrosine <=> 3-(4-Hydroxyphenyl)pyruvate. L-Tyrosine + 2-Oxoglutarate <=> 3-(4-Hydroxyphenyl)pyruvate + L-Glutamate (R00734, EC 2.6.1.1, 2.6.1.9). Catalysed by histidinol-phosphate aminotransferase: EHLA_0366; aspartate aminotransferase: EHLA_1066, EHLA_0888.
